Arginine biosynthesis in Beutenbergia cavernae DSM 12333

Genome GCF_000023105.1 (Actinomycetota); 12 of 12 orthologous groups present.

- ArgA, N-acetylglutamate synthase (COG1246; EC 2.3.1.1): BCAV_RS16555 (WP_015883767.1, 184 aa), BCAV_RS18910 (WP_015884232.1, 132 aa), BCAV_RS19065 (WP_015884265.1, 268 aa)
  L-glutamate + acetyl-CoA = N-acetyl-L-glutamate + CoA + H(+)
- ArgJ, Glutamate N-acetyltransferase (ornithine transacetylase) (COG1364; EC 2.3.1.1;EC 2.3.1.35): BCAV_RS11945 (WP_015882862.1, 408 aa)
  L-glutamate + acetyl-CoA = N-acetyl-L-glutamate + CoA + H(+); N(2)-acetyl-L-ornithine + L-glutamate = N-acetyl-L-glutamate + L-ornithine
- ArgB, N-acetylglutamate kinase (COG0548; EC 2.7.2.8): BCAV_RS11940 (WP_015882861.1, 312 aa)
  N-acetyl-L-glutamate + ATP = N-acetyl-L-glutamyl 5-phosphate + ADP
- ArgC, N-acetyl-gamma-glutamylphosphate reductase (COG0002; EC 1.2.1.38): BCAV_RS11950 (WP_222836640.1, 354 aa)
  N-acetyl-L-glutamate 5-semialdehyde + phosphate + NADP(+) = N-acetyl-L-glutamyl 5-phosphate + NADPH + H(+)
- ArgD, Acetylornithine aminotransferase (COG0160; EC 2.6.1.11): BCAV_RS12945 (WP_015883057.1, 437 aa)
  N(2)-acetyl-L-ornithine + 2-oxoglutarate = N-acetyl-L-glutamate 5-semialdehyde + L-glutamate
- ArgD, Acetylornithine aminotransferase (COG4992; EC 2.6.1.11;EC 2.6.1.17): BCAV_RS04450 (WP_012725927.1, 406 aa), BCAV_RS11935 (WP_015882860.1, 425 aa)
  N(2)-acetyl-L-ornithine + 2-oxoglutarate = N-acetyl-L-glutamate 5-semialdehyde + L-glutamate; N-succinyl-(2S,6S)-2,6-diaminopimelate + 2-oxoglutarate = (S)-2-succinylamino-6-oxoheptanedioate + L-glutamate
- ArgE, Acetylornithine deacetylase (COG0624; EC 3.5.1.16): BCAV_RS09480 (WP_245528996.1, 460 aa), BCAV_RS09705 (WP_015882422.1, 447 aa), BCAV_RS11345 (WP_015882744.1, 441 aa), BCAV_RS14760 (WP_050761745.1, 385 aa)
  N(2)-acetyl-L-ornithine + H2O = L-ornithine + acetate
- CarA, Carbamoylphosphate synthase small subunit (COG0505; EC 6.3.5.5): BCAV_RS10285 (WP_015882532.1, 405 aa)
  hydrogencarbonate + L-glutamine + 2 ATP + H2O = carbamoyl phosphate + L-glutamate + 2 ADP + phosphate + 2 H(+)
- CarB, Carbamoylphosphate synthase large subunit (COG0458; EC 6.3.5.5): BCAV_RS01710 (WP_012725386.1, 302 aa), BCAV_RS10290 (WP_015882533.1, 1109 aa)
  hydrogencarbonate + L-glutamine + 2 ATP + H2O = carbamoyl phosphate + L-glutamate + 2 ADP + phosphate + 2 H(+)
- ArgF, Ornithine carbamoyltransferase (COG0078; EC 2.1.3.3): BCAV_RS11930 (WP_015882859.1, 330 aa)
  carbamoyl phosphate + L-ornithine = L-citrulline + phosphate + H(+)
- ArgG, Argininosuccinate synthase (COG0137; EC 6.3.4.5): BCAV_RS11920 (WP_015882857.1, 413 aa)
  L-citrulline + L-aspartate + ATP = 2-(N(omega)-L-arginino)succinate + AMP + diphosphate + H(+)
- ArgH, Argininosuccinate lyase (COG0165; EC 4.3.2.1): BCAV_RS11915 (WP_015882856.1, 476 aa)
  2-(N(omega)-L-arginino)succinate = fumarate + L-arginine
